ICAM3: predicted functional interactions
Reactome functional interaction network. Organism: Homo sapiens.

- ICAM3 has a predicted functional interaction (classifier score) with CD2 (0.92), CD6 (0.92), CORO1A (0.92), CXCR3 (0.92), ICAM2 (0.95), ICAM4 (0.89), ICOS (0.89), ITGAE (0.89), LY9 (0.91), SELL (0.89), SIRPG (0.92), SLAMF1 (0.92).